Organism: Rummeliibacillus stabekisii PP9, genome GCF_001617605.1 (Bacilli); 8 of 12 orthologous groups of one pathway present.

- ribA, GTP cyclohydrolase II (COG0807; EC 3.5.4.25): ATY39_RS13230 (WP_066790509.1, 396 aa)
  GTP + 4 H2O = 2,5-diamino-6-hydroxy-4-(5-phosphoribosylamino)-pyrimidine + formate + 2 phosphate + 3 H(+)
- RibD1, Diaminohydroxyphosphoribosylaminopyrimidine deaminase (COG0117; EC 3.5.4.26): ATY39_RS13240 (WP_066790512.1, 361 aa)
  2,5-diamino-6-hydroxy-4-(5-phosphoribosylamino)-pyrimidine + H2O + H(+) = 5-amino-6-(5-phospho-D-ribosylamino)uracil + NH4(+)
- RibD2, 5-amino-6-(5-phosphoribosylamino)uracil reductase (COG1985; EC 1.1.1.193): ATY39_RS13240 (WP_066790512.1, 361 aa)
  5-amino-6-(5-phospho-D-ribitylamino)uracil + NADP(+) = 5-amino-6-(5-phospho-D-ribosylamino)uracil + NADPH + H(+)
- RibB, 3,4-dihydroxy-2-butanone 4-phosphate synthase (COG0108; EC 4.1.99.12): ATY39_RS13230 (WP_066790509.1, 396 aa)
  D-ribulose 5-phosphate = (2S)-2-hydroxy-3-oxobutyl phosphate + formate + H(+)
- RibE, 6,7-dimethyl-8-ribityllumazine synthase (COG0054; EC 2.5.1.78): ATY39_RS13225 (WP_066790508.1, 156 aa)
  (2S)-2-hydroxy-3-oxobutyl phosphate + 5-amino-6-(D-ribitylamino)uracil = 6,7-dimethyl-8-(1-D-ribityl)lumazine + phosphate + 2 H2O + H(+)
- RibC, Riboflavin synthase (COG0307; EC 2.5.1.9): ATY39_RS13235 (WP_066791998.1, 212 aa)
  2 6,7-dimethyl-8-(1-D-ribityl)lumazine + H(+) = 5-amino-6-(D-ribitylamino)uracil + riboflavin
- RibF1, FAD synthase (COG0196; EC 2.7.7.2): ATY39_RS03210 (WP_066785736.1, 316 aa)
  FMN + ATP + H(+) = FAD + diphosphate
- RibL, FAD synthase (COG0615; EC 2.7.7.2): ATY39_RS17040 (WP_066791779.1, 129 aa)
  FMN + ATP + H(+) = FAD + diphosphate
Not found in this genome: gch3 (COG2429), ArfB (COG1402), RibCA (COG1731), RifK (COG1339)

Pathway or system: Riboflavin/FAD biosynthesis.
